One subsystem of Gut microbiome atlas model msp_0067, a genome-scale metabolic model of Prevotella sp. 109 & CAG:255 (metagenomic species pangenome msp_0067): 14 reactions.
The model file names no subsystems; reactions are grouped by the subsystem or pathway that their identifiers have in BiGG, VMH, KEGG or MetaCyc, so a group may be only a fragment of its pathway.

1. 2-Dehydro-3-deoxy-D-octonate-8-phosphate, EC 2.5.1.55, 4.1.2.16
   H2O + Phosphoenolpyruvate + D-Arabinose5-phosphate -> Phosphate + H+ + 3-Deoxy-D-manno-octulosonate8-phosphate  (cytosol)

2. 3-Deoxy-D-manno-octulosonate-8-phosphate 8-phosphohydrolase, EC 3.1.3.45
   H2O + 3-Deoxy-D-manno-octulosonate8-phosphate -> Phosphate + H+ + KDO  (cytosol)

3. CTP:3-deoxy-D-manno-octulosonate cytidylyltransferase, EC 2.7.7.38
   CTP + KDO -> PPi + CMP-KDO  (cytosol)

4. 3-deoxy-D-manno-octulosonic acid transferase, EC 2.-.-.-
   CMP-KDO + Lipid IV(A) <-> CMP + KDO-lipid IV(A)  (cytosol)

5. 3-deoxy-D-manno-octulosonic acid transferase, EC 2.-.-.-
   CMP-KDO + KDO-lipid IV(A) <-> CMP + kdo2-lipid iva  (cytosol)

6. Endotoxin Synthesis (lauroyl transferase), EC 2.3.1.-
   kdo2-lipid iva + Dodecanoyl-ACP -> Lauroyl-KDO2-lipid IV(A) + ACP  (cytosol)

7. sedoheptulose 7-phosphate isomerase, EC 5.-.-.-
   Sedoheptulose7-phosphate <-> D-Glycero-D-manno-heptose7-phosphate  (cytosol)

8. D-glycero-D-manno-heptose 1,7-bisphosphate phosphatase, EC 3.1.-.-
   H2O + D-Glycero-D-manno-heptose1-7-bisphosphate -> Phosphate + H+ + D-Glycero-D-manno-heptose1-phosphate  (cytosol)

9. (R)-3-Hydroxytetradecanoly-[acyl-carrier-protein]:UDP-N-acetyl-, EC 2.3.1.129
   UDP-N-acetylglucosamine + HMA -> UDP-3-O-(beta-hydroxymyristoyl)-N-acetylglucosamine + ACP  (cytosol)

10. UDP-3-O-acetylglucosamine deacetylase, EC 3.5.1.-
   H2O + UDP-3-O-(beta-hydroxymyristoyl)-N-acetylglucosamine -> Acetate + UDP-3-O-(beta-hydroxymyristoyl)-D-glucosamine  (cytosol)

11. UDP-3-O-(3-hydroxymyristoyl)glucosamine acyltransferase, EC 2.3.1.-
   UDP-3-O-(beta-hydroxymyristoyl)-D-glucosamine + HMA -> H+ + UDP-2,3-bis(3-hydroxytetradecanoyl)glucosamine + ACP  (cytosol)

12. UDP-2,3-bis(3-hydroxytetradecanoyl)glucosamine diphosphatase, EC 3.6.1.-
   H2O + UDP-2,3-bis(3-hydroxytetradecanoyl)glucosamine -> UMP + Lipid X  (cytosol)

13. UDP-2,3-bis(3-hydroxytetradecanoyl)-beta-D-glucosamine:2,3-bis-(3-, EC 2.4.1.182
   UDP-2,3-bis(3-hydroxytetradecanoyl)glucosamine + Lipid X <-> UDP + Lipid A disaccharide  (cytosol)

14. ATP:2,3,2',3'-tetrakis(3-hydroxytetradecanoyl)-D-glucosaminyl-beta-, EC 2.7.1.130
   ATP + Lipid A disaccharide -> ADP + Lipid IV(A)  (cytosol)

Subsystem: Lipopolysaccharide biosynthesis